Organism: Carpinus fangiana
Source: MapMan bin assignment (PLAZA 5.0)

Genes assigned to this bin (1):
- Cfa010961

MapMan bin: Photosynthesis > photophosphorylation > photosystem II > repair and reassembly cycle > photoprotective factor (MPH1)
Identifier: 1.1.1.4.5
Parent bin: Photosynthesis > photophosphorylation > photosystem II > repair and reassembly cycle
